A KEGG organism pathway
Organism: Microbacterium albipurpureum (Prokaryotes > Bacteria > Actinomycetota > Microbacterium)
Projected from a reference pathway through KEGG orthologs, so not all of it need apply to this organism.

## Reaction sequence 1
1) Pyruvate + Thiamin diphosphate => 2-(alpha-Hydroxyethyl)thiamine diphosphate. Pyruvate + Thiamin diphosphate <=> 2-(alpha-Hydroxyethyl)thiamine diphosphate + CO2 (R00014, EC 1.2.4.1). Catalysed by pyruvate dehydrogenase E1 component: aceE (QSU92_17340).
2) 2-(alpha-Hydroxyethyl)thiamine diphosphate + Enzyme N6-(lipoyl)lysine <=> [Dihydrolipoyllysine-residue acetyltransferase] S-acetyldihydrolipoyllysine + Thiamin diphosphate (R03270, EC 1.2.4.1). Catalysed by pyruvate dehydrogenase E1 component: aceE.
3) [Dihydrolipoyllysine-residue acetyltransferase] S-acetyldihydrolipoyllysine <=> Acetyl-CoA + Enzyme N6-(dihydrolipoyl)lysine. Acetyl-CoA + Enzyme N6-(dihydrolipoyl)lysine <=> CoA + [Dihydrolipoyllysine-residue acetyltransferase] S-acetyldihydrolipoyllysine (R02569, EC 2.3.1.12). Catalysed by pyruvate dehydrogenase E2 component (dihydrolipoyllysine-residue acetyltransferase): QSU92_02930, sucB (QSU92_17245).
* Alternative to steps 1-3: Pyruvate => Acetyl-CoA. Pyruvate + CoA + NAD+ <=> Acetyl-CoA + CO2 + NADH + H+ (R00209, EC 1.2.1.104). Catalysed by pyruvate dehydrogenase E1 component: aceE; dihydrolipoyl dehydrogenase: lpdA (QSU92_15735), lpdA (QSU92_17240); pyruvate dehydrogenase E2 component (dihydrolipoyllysine-residue acetyltransferase): QSU92_02930, sucB.
4) Enzyme N6-(dihydrolipoyl)lysine <=> Enzyme N6-(lipoyl)lysine. Enzyme N6-(dihydrolipoyl)lysine + NAD+ <=> Enzyme N6-(lipoyl)lysine + NADH + H+ (R07618, EC 1.8.1.4). Catalysed by dihydrolipoyl dehydrogenase: lpdA.

## Reaction sequence 2
1) Phosphoenolpyruvate + CO2 => Oxaloacetate. Orthophosphate + Oxaloacetate <=> H2O + Phosphoenolpyruvate + CO2 (R00345, EC 4.1.1.31). Catalysed by phosphoenolpyruvate carboxylase: QSU92_02035.
2) Oxaloacetate <=> (S)-Malate. (S)-Malate + NAD+ <=> Oxaloacetate + NADH + H+ (R00342, EC 1.1.1.37). Catalysed by malate dehydrogenase: QSU92_08200.

## Further reactions
* Acetyl phosphate <=> Acetate. ATP + Acetate <=> ADP + Acetyl phosphate (R00315, EC 2.7.2.1). Catalysed by acetate kinase: QSU92_03325.
* Phosphoenolpyruvate => Pyruvate. ATP + Pyruvate <=> ADP + Phosphoenolpyruvate (R00200, EC 2.7.1.40). Catalysed by pyruvate kinase: pyk (QSU92_17120).
* Acetate <=> Acetyl adenylate. ATP + Acetate <=> Diphosphate + Acetyl adenylate (R00316, EC 6.2.1.1). Catalysed by acetyl-CoA synthetase: acs (QSU92_03210), acs (QSU92_17010).
* Acetyl adenylate <=> Acetyl-CoA. Acetyl adenylate + CoA <=> AMP + Acetyl-CoA (R00236, EC 6.2.1.1). Catalysed by acetyl-CoA synthetase: acs.
* Acetyl-CoA => Acetoacetyl-CoA. 2 Acetyl-CoA <=> CoA + Acetoacetyl-CoA (R00238, EC 2.3.1.9). Catalysed by acetyl-CoA C-acetyltransferase: QSU92_00930.
* Acetyl-CoA => (S)-Malate. (S)-Malate + CoA <=> Acetyl-CoA + H2O + Glyoxylate (R00472, EC 2.3.3.9). Catalysed by malate synthase: aceB (QSU92_04145).
* Acetyl-CoA => Malonyl-CoA. ATP + Acetyl-CoA + HCO3- <=> ADP + Orthophosphate + Malonyl-CoA (R00742, EC 6.4.1.2). Catalysed by acetyl-CoA/propionyl-CoA/long-chain acyl-CoA carboxylase, biotin carboxylase, biotin carboxyl carrier protein: QSU92_14080.
* Acetyl-CoA => alpha-Isopropylmalate. alpha-Isopropylmalate + CoA <=> Acetyl-CoA + 3-Methyl-2-oxobutanoic acid + H2O (R01213, EC 2.3.3.13). Catalysed by 2-isopropylmalate synthase: leuA (QSU92_00005).
* Phosphoenolpyruvate => Pyruvate. Nucleoside triphosphate + Pyruvate <=> NDP + Phosphoenolpyruvate (R02320, EC 2.7.1.40). Catalysed by pyruvate kinase: pyk.
* Oxaloacetate <=> Phosphoenolpyruvate. GTP + Oxaloacetate <=> GDP + Phosphoenolpyruvate + CO2 (R00431, EC 4.1.1.32). Catalysed by phosphoenolpyruvate carboxykinase (GTP): QSU92_13845.
* Oxaloacetate <=> Phosphoenolpyruvate. ITP + Oxaloacetate <=> IDP + Phosphoenolpyruvate + CO2 (R00726, EC 4.1.1.32). Catalysed by phosphoenolpyruvate carboxykinase (GTP): QSU92_13845.
* (S)-Malate <=> Fumarate. (S)-Malate <=> Fumarate + H2O (R01082, EC 4.2.1.2). Catalysed by fumarate hydratase, class II: QSU92_01890.
* (S)-Malate <=> Oxaloacetate. (S)-Malate + FAD <=> Oxaloacetate + FADH2 (R01257, EC 1.1.5.4). Catalysed by malate dehydrogenase (quinone): mqo (QSU92_03265).
* (S)-Lactate => Pyruvate. (S)-Lactate + 2 Ferricytochrome c <=> Pyruvate + 2 Ferrocytochrome c + 2 H+ (R00196, EC 1.1.2.3). Catalysed by L-lactate dehydrogenase (cytochrome): QSU92_03250, QSU92_07255.
* (S)-Lactate <=> Pyruvate. (S)-Lactate + NAD+ <=> Pyruvate + NADH + H+ (R00703, EC 1.1.1.27). Catalysed by L-lactate dehydrogenase: QSU92_07830.
* Acetaldehyde <=> Acetate. Acetaldehyde + NAD+ + H2O <=> Acetate + NADH + H+ (R00710, EC 1.2.1.3). Catalysed by aldehyde dehydrogenase (NAD+): QSU92_07520.
* Acetaldehyde <=> Acetate. Acetaldehyde + NADP+ + H2O <=> Acetate + NADPH + H+ (R00711, EC 1.2.1.-). Catalysed by aldehyde dehydrogenase: QSU92_09405.

Name of this pathway: Pyruvate metabolism - Microbacterium albipurpureum
KEGG pathway malp00620
Class: Metabolism > Carbohydrate metabolism

## Modules complete in this genome
* CAM (Crassulacean acid metabolism), dark (M00168)
* Pyruvate oxidation, pyruvate => acetyl-CoA (M00307)
